# Photosynthesis > photophosphorylation > photosystem II > assembly > psbA-translation activator (HCF173)

Organism: Glycine max
Source: MapMan bin assignment (PLAZA 5.0)

Genes assigned to this bin (2):
- LOC100779812 (protein HIGH CHLOROPHYLL FLUORESCENCE PHENOTYPE 173, chloroplastic)
- LOC100811347 (protein HIGH CHLOROPHYLL FLUORESCENCE PHENOTYPE 173, chloroplastic)

Identifier: 1.1.1.3.19
Parent bin: Photosynthesis > photophosphorylation > photosystem II > assembly
